Pentose phosphate pathway in Leptospira dzoumogneensis

Class: Carbohydrate degradation. Proteins placed by automatic annotation (unreviewed entries).

Sub-pathway: D-glyceraldehyde 3-phosphate and beta-D-fructose 6-phosphate from D-ribose 5-phosphate and D-xylulose 5-phosphate (non-oxidative stage)
Step 2 of 3: transaldolase (EC 2.2.1.2). Genes: fsa (EHR06_05990, A0A4Z1AVM6)
  D-sedoheptulose 7-phosphate + D-glyceraldehyde 3-phosphate = D-erythrose 4-phosphate + beta-D-fructose 6-phosphate [RHEA:17053]
